Organism: Panicum miliaceum. Proteins placed by automatic annotation (unreviewed entries).

Other members. Genes: C2845_PM10G19390 (A0A3L6PHW4), C2845_PM14G04360 (A0A3L6PNQ1), C2845_PM15G05750 (A0A3L6QCI0), C2845_PM04G20790 (A0A3L6QUM7), C2845_PM13G04880 (A0A3L6RHK9), C2845_PM13G05470 (A0A3L6RI83), C2845_PM13G15170 (A0A3L6RIC6), C2845_PM13G17390 (A0A3L6RLB4), C2845_PM11G05250 (A0A3L6RSP5), C2845_PM09G22000 (A0A3L6S247), C2845_PM02G23120 (A0A3L6S524), C2845_PM02G17160 (A0A3L6S8U2), C2845_PM02G18550 (A0A3L6SAS8), C2845_PM02G15550 (A0A3L6SIQ4), C2845_PM07G32790 (A0A3L6SRA3), C2845_PM01G45020 (A0A3L6TGH5), C2845_PM01G48390 (A0A3L6THB8), C2845_PM01G46110 (A0A3L6TMX9), C2845_PM01G45990 (A0A3L6TUQ1)

Pathway: fatty acid metabolism (lipid metabolism) in Panicum miliaceum.
